Pathway: ATP-dependent chromatin remodeling - Zootermopsis nevadensis (dampwood termite)
KEGG pathway zne03082
Organism: Zootermopsis nevadensis (dampwood termite) (Eukaryotes > Animals > Insects > other Insecta)
Genes are placed on KEGG's reference pathway by orthology. The organism may not use every step.
Class: Genetic Information Processing > Chromosome

[Genes]
* Iswi (110837583): chromatin-remodeling complex ATPase chain Iswi isoform X1 [K11654; EC 5.6.2.-]
* Acf (110829786): bromodomain adjacent to zinc finger domain protein 1A isoform X1 [K11655]
* 110830138: LOW QUALITY PROTEIN: bromodomain adjacent to zinc finger domain protein 2B-like [K26167]
* Chrac-14 (110828788): DNA polymerase epsilon subunit 3 [K02326; EC 2.7.7.7]
* 110836835: microtubule-associated protein futsch-like [K11657]
* Caf1-55 (110839669): probable histone-binding protein Caf1 [K10752]
* 110830909: chromatin complexes subunit BAP18 [K23406]
* Nurf-38 (110834780): inorganic pyrophosphatase isoform X1 [K11726; EC 3.6.1.1]
* dikar (110839254): mucin-17 isoform X1 [K25830]
* Mi-2 (110838634): chromodomain-helicase-DNA-binding protein Mi-2 homolog isoform X1 [K11643; EC 5.6.2.-]
* HDAC1 (110831612): histone deacetylase Rpd3 isoform X1 [K06067; EC 3.5.1.98]
* MBD-like (110836535): methyl-CpG-binding domain protein 3 isoform X1 [K11590]
* MTA1-like (110829181): metastasis-associated protein MTA3 isoform X1 [K11660]
* simj (110835109): LOW QUALITY PROTEIN: transcriptional repressor p66-alpha [K23194]
* 110830232: ATP-dependent helicase brm-like isoform X1 [K11647; EC 5.6.2.-]
* brm (110841439): ATP-dependent helicase brm [K11647; EC 5.6.2.-]
* Snr1 (110836505): SWI/SNF-related matrix-associated actin-dependent regulator of chromatin subfamily B member 1 [K11648]
* mor (110829023): LOW QUALITY PROTEIN: SWI/SNF complex subunit SMARCC2 [K11649]
* Bap60 (110835638): brahma-associated protein of 60 kDa [K11650]
* Bap111 (110838495): SWI/SNF-related matrix-associated actin-dependent regulator of chromatin subfamily E member 1 isoform X1 [K11651]
* 110827707: actin-5C [K05692]
* 110831316: actin, clone 403-like [K05692]
* Bap55 (110829817): actin-like protein 6B [K11652]
* BCL7-like (110829369): B-cell CLL/lymphoma 7 protein family member B [K25605]
* drosha (110839815): uncharacterized protein LOC110839815 [K11653]
* 110835538: zinc finger protein ubi-d4 B-like isoform X1 [K13196]
* Bap170 (110832620): AT-rich interactive domain-containing protein 2 isoform X1 [K11765]
* 110838084: protein polybromo-1-like isoform X1 [K11757]
* polybromo (110835165): protein polybromo-1-like isoform X1 [K11757]
* Brd7-9 (110830181): bromodomain-containing protein 7 isoform X1 [K11723]
* Ino80 (110837171): DNA helicase INO80 [K11665; EC 5.6.2.-]
* 110828614: INO80 complex subunit B isoform X1 [K11666]
* 110830592: INO80 complex subunit C [K11667]
* l(3)L1231 (110834608): INO80 complex subunit D isoform X1 [K11668]
* 110841210: INO80 complex subunit E [K11669]
* 110839146: nuclear factor related to kappa-B-binding protein [K11671]
* Rcd5 (110827926): microspherule protein 1 [K11674]
* Uch-L5 (110831312): ubiquitin carboxyl-terminal hydrolase isozyme L5 isoform X1 [K05610; EC 3.4.19.12]
* pont (110836547): ruvB-like helicase 1 isoform X1 [K04499; EC 5.6.2.4]
* rept (110833067): ruvB-like 2 [K11338; EC 5.6.2.3]
* Arp5 (110840623): actin-related protein 5 isoform X1 [K11672]
* Arp8 (110834774): actin-related protein 8 isoform X1 [K11673]
* 110840410: transcriptional repressor protein YY1-like [K09201]
* 110839027: TCF3 fusion partner homolog isoform X1 [K11680]
* dom (110828035): helicase domino [K11661; EC 5.6.2.-]
* DMAP1 (110829080): DNA methyltransferase 1-associated protein 1 isoform X1 [K11324]
* Gas41 (110838626): YEATS domain-containing protein 4 [K11341]
* YL-1 (110829519): vacuolar protein sorting-associated protein 72 homolog [K11664]
* 110828589: histone H2A-like [K11251]
* 110833066: histone H2A-like [K11251]
* 110834261: histone H2A-like [K11251]
* 110840703: histone H2A-like [K11251]
* His2Av (110832672): histone H2A.V [K11251]
* 110840310: histone H2A [K11251]
* 110841532: core histone macro-H2A.1-like [K11251]
* Arp6 (110836321): actin-related protein 6 [K11662]
* 110831044: zinc finger HIT domain-containing protein 1 [K11663]
* Nipped-A (110832091): transformation/transcription domain-associated protein isoform X1 [K08874]
* MRG15 (110838020): mortality factor 4-like protein 1 [K11339]
* 110828071: MRG/MORF4L-binding protein [K11343]
* Brd8 (110830435): bromodomain-containing protein 8 [K11321]
* Ing3 (110834379): inhibitor of growth protein 3 isoform X1 [K11319]
* E(Pc) (110833093): enhancer of polycomb homolog 1 isoform X1 [K11322]
* Eaf6 (110835190): chromatin modification-related protein MEAF6 [K11344]
* Tip60 (110826618): histone acetyltransferase Tip60 [K11304; EC 2.3.1.48]
